MapMan bin: External stimuli response > pathogen > effector-triggered immunity (ETI) network > RIN4-RPM1 immune signalling > RIN4-protein kinase (RIPK)
Species: Avicennia marina
Database: MapMan bin assignment (PLAZA 5.0)
Identifier: 26.9.2.2.3
Parent bin: External stimuli response > pathogen > effector-triggered immunity (ETI) network > RIN4-RPM1 immune signalling

Genes assigned to this bin (4):
MSTRG.10508, MSTRG.10948, MSTRG.19457, MSTRG.26472
